A KEGG organism pathway
Organism: Palleronia sp. LCG004 (Prokaryotes > Bacteria > Alphaproteobacteria > Palleronia)
Genes are placed on KEGG's reference pathway by orthology. The organism may not use every step.

Reaction sequence 1
1) Pyruvate + Thiamin diphosphate => 2-(alpha-Hydroxyethyl)thiamine diphosphate. Pyruvate + Thiamin diphosphate <=> 2-(alpha-Hydroxyethyl)thiamine diphosphate + CO2 (R00014, EC 1.2.4.1). Catalysed by pyruvate dehydrogenase E1 component: aceE (RVY76_05650), mdeB (RVY76_15610).
2) 2-(alpha-Hydroxyethyl)thiamine diphosphate + Enzyme N6-(lipoyl)lysine <=> [Dihydrolipoyllysine-residue acetyltransferase] S-acetyldihydrolipoyllysine + Thiamin diphosphate (R03270, EC 1.2.4.1). Catalysed by pyruvate dehydrogenase E1 component: aceE, mdeB.
3) [Dihydrolipoyllysine-residue acetyltransferase] S-acetyldihydrolipoyllysine <=> Acetyl-CoA + Enzyme N6-(dihydrolipoyl)lysine. Acetyl-CoA + Enzyme N6-(dihydrolipoyl)lysine <=> CoA + [Dihydrolipoyllysine-residue acetyltransferase] S-acetyldihydrolipoyllysine (R02569, EC 2.3.1.12). Catalysed by pyruvate dehydrogenase E2 component (dihydrolipoyllysine-residue acetyltransferase): RVY76_05645.
  Alternative to steps 1-3: Pyruvate => Acetyl-CoA. Pyruvate + CoA + NAD+ <=> Acetyl-CoA + CO2 + NADH + H+ (R00209, EC 1.2.1.104). Catalysed by pyruvate dehydrogenase E1 component: aceE, mdeB; dihydrolipoyl dehydrogenase: lpdA (RVY76_05640), lpdA (RVY76_03590); pyruvate dehydrogenase E2 component (dihydrolipoyllysine-residue acetyltransferase): RVY76_05645.
4) Enzyme N6-(dihydrolipoyl)lysine <=> Enzyme N6-(lipoyl)lysine. Enzyme N6-(dihydrolipoyl)lysine + NAD+ <=> Enzyme N6-(lipoyl)lysine + NADH + H+ (R07618, EC 1.8.1.4). Catalysed by dihydrolipoyl dehydrogenase: lpdA.

Further reactions
  (S)-Malate <=> Pyruvate + CO2. (S)-Malate + NADP+ <=> Pyruvate + CO2 + NADPH + H+ (R00216, EC 1.1.1.40). Catalysed by malate dehydrogenase (oxaloacetate-decarboxylating)(NADP+): RVY76_02005.
  Oxaloacetate <=> (S)-Malate. (S)-Malate + NAD+ <=> Oxaloacetate + NADH + H+ (R00342, EC 1.1.1.37). Catalysed by malate dehydrogenase: mdh (RVY76_03655).
  Phosphoenolpyruvate => Pyruvate. ATP + Pyruvate <=> ADP + Phosphoenolpyruvate (R00200, EC 2.7.1.40). Catalysed by pyruvate kinase: pyk (RVY76_01410).
  Acetyl phosphate => Acetate. Acetyl phosphate + H2O <=> Acetate + Orthophosphate (R00317, EC 3.6.1.7). Catalysed by acylphosphatase: RVY76_03930.
  Acetate <=> Acetyl adenylate. ATP + Acetate <=> Diphosphate + Acetyl adenylate (R00316, EC 6.2.1.1). Catalysed by acetyl-CoA synthetase: RVY76_05600, acs (RVY76_09445).
  Acetyl adenylate <=> Acetyl-CoA. Acetyl adenylate + CoA <=> AMP + Acetyl-CoA (R00236, EC 6.2.1.1). Catalysed by acetyl-CoA synthetase: RVY76_05600, acs.
  Acetyl-CoA => Acetoacetyl-CoA. 2 Acetyl-CoA <=> CoA + Acetoacetyl-CoA (R00238, EC 2.3.1.9). Catalysed by acetyl-CoA C-acetyltransferase: RVY76_00815, RVY76_02060, RVY76_13070.
  Acetyl-CoA => (S)-Malate. (S)-Malate + CoA <=> Acetyl-CoA + H2O + Glyoxylate (R00472, EC 2.3.3.9). Catalysed by malate synthase: RVY76_09545.
  Pyruvate => Oxaloacetate. ATP + Pyruvate + HCO3- <=> ADP + Orthophosphate + Oxaloacetate (R00344, EC 6.4.1.1). Catalysed by pyruvate carboxylase: RVY76_09775.
  Acetyl-CoA => Malonyl-CoA. ATP + Acetyl-CoA + HCO3- <=> ADP + Orthophosphate + Malonyl-CoA (R00742, EC 6.4.1.2). Catalysed by acetyl-CoA carboxylase, biotin carboxylase subunit: accC (RVY76_09470); acetyl-CoA carboxylase carboxyl transferase subunit alpha: RVY76_01430; acetyl-CoA carboxylase carboxyl transferase subunit beta: accD (RVY76_13565); acetyl-CoA carboxylase biotin carboxyl carrier protein: accB (RVY76_09465).
  Acetyl-CoA => alpha-Isopropylmalate. alpha-Isopropylmalate + CoA <=> Acetyl-CoA + 3-Methyl-2-oxobutanoic acid + H2O (R01213, EC 2.3.3.13). Catalysed by 2-isopropylmalate synthase: RVY76_00235, cimA (RVY76_07560).
  Oxaloacetate <=> Phosphoenolpyruvate. ATP + Oxaloacetate <=> ADP + Phosphoenolpyruvate + CO2 (R00341, EC 4.1.1.49). Catalysed by phosphoenolpyruvate carboxykinase (ATP): RVY76_02310.
  Phosphoenolpyruvate => Pyruvate. Nucleoside triphosphate + Pyruvate <=> NDP + Phosphoenolpyruvate (R02320, EC 2.7.1.40). Catalysed by pyruvate kinase: pyk.
  (S)-Malate <=> Fumarate. (S)-Malate <=> Fumarate + H2O (R01082, EC 4.2.1.2). Catalysed by fumarate hydratase, class I: RVY76_16345; fumarate hydratase, class II: fumC (RVY76_08455).
  (S)-Lactate => Pyruvate. (S)-Lactate + 2 Ferricytochrome c <=> Pyruvate + 2 Ferrocytochrome c + 2 H+ (R00196, EC 1.1.2.3). Catalysed by L-lactate dehydrogenase (cytochrome): RVY76_06230, RVY76_09770.
  Acetaldehyde <=> Acetate. Acetaldehyde + NAD+ + H2O <=> Acetate + NADH + H+ (R00710, EC 1.2.1.3). Catalysed by aldehyde dehydrogenase (NAD+): RVY76_09950, RVY76_16355, RVY76_16385, RVY76_15920.
  Ethanol <=> Acetaldehyde. Ethanol + NAD+ <=> Acetaldehyde + NADH + H+ (R00754, EC 1.1.1.1). Catalysed by alcohol dehydrogenase: RVY76_17920; S-(hydroxymethyl)glutathione dehydrogenase / alcohol dehydrogenase: RVY76_10930.
  (R)-S-Lactoylglutathione => (R)-Lactate. (R)-S-Lactoylglutathione + H2O <=> Glutathione + (R)-Lactate (R01736, EC 3.1.2.6). Catalysed by hydroxyacylglutathione hydrolase: gloB (RVY76_08375).
  (R)-Lactaldehyde <=> Methylglyoxal. (R)-Lactaldehyde + NAD+ <=> Methylglyoxal + NADH + H+ (R02527, EC 1.1.1.79). Catalysed by glyoxylate/hydroxypyruvate reductase: RVY76_00205, RVY76_16440.
  Methylglyoxal => (R)-Lactate. (R)-Lactate <=> Methylglyoxal + H2O (R09796, EC 4.2.1.130). Catalysed by D-lactate dehydratase / protein deglycase: hchA (RVY76_06720).
  (R)-S-Lactoylglutathione <=> Methylglyoxal. (R)-S-Lactoylglutathione <=> Glutathione + Methylglyoxal (R02530, EC 4.4.1.5). Catalysed by lactoylglutathione lyase: RVY76_06125.

Compounds on the reference map, across all species
Pyruvate; Acetyl-CoA; Acetate; Oxaloacetate; Succinate; Formate; Thiamin diphosphate; Phosphoenolpyruvate; Malonyl-CoA; Acetaldehyde; Fumarate; (S)-Malate; (S)-Lactate; Acetyl phosphate; (R)-Lactate; Acetoacetyl-CoA; (S)-Lactaldehyde; Ethanol; Methylglyoxal; (R)-Lactaldehyde; (R)-2-Hydroxybutane-1,2,4-tricarboxylate; (R)-2-Ethylmalate; alpha-Isopropylmalate; Acetylenedicarboxylate; (R)-S-Lactoylglutathione; 2-Hydroxyethylenedicarboxylate; 2-(alpha-Hydroxyethyl)thiamine diphosphate; Acetyl adenylate; 2-Propylmalate; Enzyme N6-(lipoyl)lysine; Enzyme N6-(dihydrolipoyl)lysine; [Dihydrolipoyllysine-residue acetyltransferase] S-acetyldihydrolipoyllysine

Name of this pathway: Pyruvate metabolism - Palleronia sp. LCG004
KEGG pathway plcg00620
Class: Metabolism > Carbohydrate metabolism

Modules complete in this genome
  Pyruvate oxidation, pyruvate => acetyl-CoA (M00307)

Related pathways
  Glycolysis / Gluconeogenesis; Citrate cycle (TCA cycle); Fatty acid biosynthesis; Alanine, aspartate and glutamate metabolism; Glycine, serine and threonine metabolism; Valine, leucine and isoleucine biosynthesis; Lysine biosynthesis; Glyoxylate and dicarboxylate metabolism; Propanoate metabolism; Butanoate metabolism; Nicotinate and nicotinamide metabolism
